Gluconeogenesis in Aureibaculum marinum

Class: Carbohydrate biosynthesis. Proteins placed by automatic annotation (unreviewed entries).

Member: glucose-6-phosphate isomerase (EC 5.3.1.9). Genes: pgi (EGM88_09610, A0A3N4NK70)
  alpha-D-glucose 6-phosphate = beta-D-fructose 6-phosphate [RHEA:11816]
Member: triose-phosphate isomerase (EC 5.3.1.1). Genes: tpiA (EGM88_14195, A0A3N4N6M3)
  D-glyceraldehyde 3-phosphate = dihydroxyacetone phosphate [RHEA:18585]
Member: phosphoenolpyruvate carboxykinase (ATP) (EC 4.1.1.49). Genes: pckA (EGM88_09915, A0A3N4NQ66)
  oxaloacetate + ATP = phosphoenolpyruvate + ADP + CO2 [RHEA:18617]
